# Protein export - Campylobacter corcagiensis
KEGG pathway ccor03060
Organism: Campylobacter corcagiensis (Prokaryotes > Bacteria > Campylobacterota > Campylobacter)
Genes are placed on KEGG's reference pathway by orthology. The organism may not use every step.
Class: Genetic Information Processing > Folding, sorting and degradation

## Genes
  secY (CCORG_1624): preprotein translocase SecYEG, SecY subunit [K03076]
  secE (CCORG_0396): preprotein translocase SecYEG, SecE subunit [K03073]
  secG (CCORG_1663): preprotein translocase SecYEG, SecG subunit [K03075]
  secD (CCORG_1149): protein-export membrane protein SecD [K03072]
  secF (CCORG_1148): protein-export membrane protein SecF [K03074]
  yajC (CCORG_1150): preprotein translocase subunit YajC [K03210]
  oxaA (CCORG_1243): membrane protein insertase, YidC/Oxa1 family [K03217]
  secA (CCORG_1190): preprotein translocase, SecA subunit [K03070; EC 7.4.2.8]
  ffh (CCORG_0532): signal recognition particle protein [K03106; EC 3.6.5.4]
  srpB (CCORG_0007): bacterial signal recognition particle RNA (4.5S RNA) [K01983]
  ftsY (CCORG_1298): cell division protein FtsY [K03110]
  CCORG_0376: twin arginine translocation system, TatA/E family protein [K03116]
  tatB (CCORG_1043): twin arginine translocation system, TatB protein [K03117]
  tatC (CCORG_1044): twin arginine translocation system, TatC protein [K03118]
  lepB (CCORG_1097): leader peptidase (signal peptidase I) [K03100; EC 3.4.21.89]
  lspA (CCORG_0038): prolipoprotein signal peptidase II [K03101; EC 3.4.23.36]
